# Dilated cardiomyopathy - Cebus imitator (Panamanian white-faced capuchin)
KEGG pathway cimi05414
Organism: Cebus imitator (Panamanian white-faced capuchin) (Eukaryotes > Animals > Mammals > Primates)
Derived from the reference map by orthology, which does not show that the pathway is active here.
Class: Human Diseases > Cardiovascular disease

Interactions and regulation (reference wiring, genes placed by orthology)
- LAMA2/LAMA1 binds DAG1.
- DAG1 binds DAG1.
- DAG1 binds DMD and the complex of SGCD + SGCZ/108293392 [SGCG]/108317558 [SGCG] + SGCB + SGCA/SGCE.
- DMD binds ACTG1 group (ACTG1, ACTB, 108290515 [ACTB_G1], 108314985 [ACTB_G1]).
- The complex of ITGA1 group (ITGA1, ITGA2, ITGA2B, ITGA3, ITGA4, ITGA5, ITGA6, ITGA7, ITGA8, ITGA9, ITGA10, ITGA11, ITGAV) + ITGB1 group (ITGB1, ITGB3, ITGB4, ITGB5, ITGB6, ITGB7, ITGB8) binds ACTG1 group.
- SSPN binds the complex of SGCD + SGCZ/108293392 [SGCG]/108317558 [SGCG] + SGCB + SGCA/SGCE.
- CAV3 binds NOS1.
- NOS1 binds the complex of SNTA1/SNTB1 + DTNA + DMD.
- ADRB1 activates GNAS/108285920 [GNAS]/108298696 [GNAS].
- GNAS/108285920 [GNAS]/108298696 [GNAS] activates ADCY1 group (ADCY1, ADCY2, ADCY3, ADCY4, ADCY5, ADCY6, ADCY7, ADCY8, ADCY9).
- ADCY1 group activates 3',5'-Cyclic AMP.
- 3',5'-Cyclic AMP activates PRKACA group (PRKACA, PRKACB, PRKACG, 108284294 [PKA], 108309036 [PKA]).
- PRKACA group activates CACNA1C group (CACNA1C, CACNA1D, CACNA1F, CACNA1S, CACNB1, CACNB2, CACNB4, CACNA2D1, CACNA2D2, CACNA2D4, CACNG1, CACNG2, CACNG3, CACNG4, CACNG5, CACNG6, CACNG7, CACNG8, 108314525 [CACNA2D3]) and RYR2 by phosphorylation.
- PRKACA group inhibits PLN by phosphorylation.
- PLN inhibits ATP2A1/ATP2A2/108291736 [ATP2A].
- TNNC1 binds TNNI3 and TNNT2.
- TNNT2 binds TNNI3 and TPM1 group (TPM1, TPM2, TPM3, TPM4, 108307695 [TPM3]).
- TNNI3 binds ACTC1.
- ACTC1 binds TPM1 group and 108315236 [MYH6_7]/108315283 [MYH6_7].
- 108315236 [MYH6_7]/108315283 [MYH6_7] binds MYL3 and MYL2.
- MYBPC3 binds 108315236 [MYH6_7]/108315283 [MYH6_7].

Genes
- TNF (108299857): tumor necrosis factor [K03156]
- ADRB1 (108310550): adrenergic receptor beta-1 [K04141]
- PRKACA (108281936): cAMP-dependent protein kinase catalytic subunit alpha isoform X1 [K04345; EC 2.7.11.11]
- PRKACB (108283458): cAMP-dependent protein kinase catalytic subunit beta isoform X1 [K04345; EC 2.7.11.11]
- 108284294: LOW QUALITY PROTEIN: cAMP-dependent protein kinase catalytic subunit gamma-like [K04345; EC 2.7.11.11]
- 108309036: LOW QUALITY PROTEIN: cAMP-dependent protein kinase catalytic subunit gamma-like [K04345; EC 2.7.11.11]
- PRKACG (108314512): LOW QUALITY PROTEIN: cAMP-dependent protein kinase catalytic subunit gamma [K04345; EC 2.7.11.11]
- GNAS (108285919): guanine nucleotide-binding protein G(s) subunit alpha isoform X5 [K04632]
- 108285920: neuroendocrine secretory protein 55 [K04632]
- 108298696: LOW QUALITY PROTEIN: guanine nucleotide-binding protein G(s) subunit alpha-like [K04632]
- CACNA1C (108315880): voltage-dependent calcium channel L type alpha-1C [K04850]
- CACNA1D (108281194): voltage-dependent calcium channel L type alpha-1D [K04851]
- CACNA1F (108293049): voltage-dependent calcium channel L type alpha-1F [K04853]
- CACNA1S (108283204): voltage-dependent calcium channel L type alpha-1S [K04857]
- CACNA2D1 (108300338): voltage-dependent calcium channel alpha-2/delta-1 [K04858]
- CACNA2D2 (108306246): voltage-dependent calcium channel alpha-2/delta-2 [K04859]
- 108314525: voltage-dependent calcium channel alpha-2/delta-3 [K04860]
- CACNA2D4 (108315845): voltage-dependent calcium channel alpha-2/delta-4 [K04861]
- CACNB1 (108281604): voltage-dependent calcium channel beta-1 [K04862]
- CACNB2 (108305213): voltage-dependent calcium channel beta-2 [K04863]
- CACNB4 (108300436): voltage-dependent calcium channel beta-4 [K04865]
- CACNG1 (108281634): voltage-dependent calcium channel gamma-1 [K04866]
- CACNG2 (108296549): voltage-dependent calcium channel gamma-2 [K04867]
- CACNG3 (108308536): voltage-dependent calcium channel gamma-3 [K04868]
- CACNG4 (108281635): voltage-dependent calcium channel gamma-4 [K04869]
- CACNG5 (108281636): voltage-dependent calcium channel gamma-5 [K04870]
- CACNG6 (108282131): voltage-dependent calcium channel gamma-6 [K04871]
- CACNG7 (108282130): voltage-dependent calcium channel gamma-7 [K04872]
- CACNG8 (108282166): voltage-dependent calcium channel gamma-8 [K04873]
- RYR2 (108302623): ryanodine receptor 2 [K04962]
- IGF1 (108294842): insulin-like growth factor I isoform X2 [K05459]
- LAMA2 (108307784): laminin subunit alpha-2 [K05637]
- LAMA1 (108314822): laminin subunit alpha-1 [K05637]
- 108290515: actin, muscle [K05692]
- ACTG1 (108301684): actin, cytoplasmic 2 [K05692]
- ACTB (108308136): actin, cytoplasmic 1 [K05692]
- 108314985: actin, cytoplasmic 1-like [K05692]
- ITGB1 (108309195): integrin beta-1 isoform X1 [K05719]
- SLC8A2 (108283849): solute carrier family 8 (sodium/calcium exchanger) [K05849]
- 108286721: solute carrier family 8 (sodium/calcium exchanger) [K05849]
- SLC8A3 (108294592): solute carrier family 8 (sodium/calcium exchanger) [K05849]
- PLN (108312902): phospholamban [K05852]
- 108291736: sarcoplasmic/endoplasmic reticulum calcium ATPase 3 isoform X1 [K05853; EC 7.2.2.10]
- ATP2A1 (108302209): sarcoplasmic/endoplasmic reticulum calcium ATPase 1 [K05853; EC 7.2.2.10]
- ATP2A2 (108313503): sarcoplasmic/endoplasmic reticulum calcium ATPase 2 isoform X1 [K05853; EC 7.2.2.10]
- TNNC1 (108313819): troponin C, slow skeletal and cardiac muscles [K05865]
- DAG1 (108286560): dystroglycan 1 [K06265]
- ITGA2B (108294289): integrin alpha-IIb [K06476]
- ITGA1 (108307755): integrin alpha-1 [K06480]
- ITGA2 (108307754): integrin alpha-2 isoform X1 [K06481]
- ITGA3 (108312284): integrin alpha-3 isoform X1 [K06482]
- ITGA4 (108307357): integrin alpha-4 isoform X2 [K06483]
- ITGA5 (108284916): integrin alpha-5 [K06484]
- ITGA6 (108310980): integrin alpha-6 isoform X1 [K06485]
- ITGAV (108315634): integrin alpha-V [K06487]
- ITGB3 (108318297): integrin beta-3 [K06493]
- ITGB4 (108309429): integrin beta-4 isoform X1 [K06525]
- ITGA7 (108296818): integrin alpha-7 isoform X3 [K06583]
- ITGA8 (108305181): integrin alpha-8 [K06584]
- ITGA9 (108289120): integrin alpha-9 isoform X1 [K06585]
- ITGA10 (108293672): integrin alpha-10 [K06586]
- ITGA11 (108292610): integrin alpha-11 [K06587]
- ITGB5 (108294558): integrin beta-5 [K06588]
- ITGB6 (108317309): integrin beta-6 isoform X1 [K06589]
- ITGB7 (108284857): integrin beta-7 isoform X1 [K06590]
- ITGB8 (108303183): integrin beta-8 isoform X1 [K06591]
- DES (108309104): desmin [K07610]
- ADCY1 (108301433): adenylate cyclase type 1 [K08041; EC 4.6.1.1]
- ADCY2 (108281387): adenylate cyclase type 2 [K08042; EC 4.6.1.1]
- ADCY3 (108303190): adenylate cyclase type 3 isoform X1 [K08043; EC 4.6.1.1]
- ADCY4 (108297937): adenylate cyclase type 4 isoform X2 [K08044; EC 4.6.1.1]
- ADCY5 (108288965): adenylate cyclase type 5 isoform X1 [K08045; EC 4.6.1.1]
- ADCY6 (108316024): LOW QUALITY PROTEIN: adenylate cyclase type 6 [K08046; EC 4.6.1.1]
- ADCY7 (108305477): adenylate cyclase type 7 [K08047; EC 4.6.1.1]
- ADCY8 (108283815): adenylate cyclase type 8 isoform X1 [K08048; EC 4.6.1.1]
- ADCY9 (108286553): adenylate cyclase type 9 isoform X1 [K08049; EC 4.6.1.1]
- TPM3 (108292440): tropomyosin alpha-3 chain isoform X2 [K09290]
- 108307695: tropomyosin alpha-3 chain-like isoform X1 [K09290]
- AGT (108302783): angiotensinogen isoform X1 [K09821]
- MYL2 (108313731): myosin regulatory light chain 2, ventricular/cardiac muscle isoform [K10351]
- DMD (108317798): dystrophin isoform X2 [K10366]
- TPM1 (108287661): tropomyosin alpha-1 chain isoform X20 [K10373]
- TPM2 (108314246): tropomyosin beta chain isoform X4 [K10374]
- TPM4 (108284460): tropomyosin alpha-4 chain isoform X1 [K10375]
- TNNI3 (108316608): troponin I, cardiac muscle isoform X1 [K12044]
- TNNT2 (108283212): troponin T, cardiac muscle isoform X1 [K12045]
- ACTC1 (108311889): actin, alpha cardiac muscle 1 [K12314]
- SGCD (108293009): delta-sarcoglycan [K12563]
- 108293392: gamma-sarcoglycan [K12564]
- 108317558: gamma-sarcoglycan-like isoform X1 [K12564]
- SGCA (108312290): alpha-sarcoglycan [K12565]
- SGCB (108312379): beta-sarcoglycan [K12566]
- TTN (108307339): LOW QUALITY PROTEIN: titin [K12567; EC 2.7.11.1]
- MYBPC3 (108304845): myosin-binding protein C, cardiac-type [K12568]
- EMD (108298806): emerin [K12569]
- LMNA (108290222): lamin [K12641]
- MYL3 (108298531): myosin light chain 3 [K12749]
- CAV3 (108284706): caveolin-3 [K12959]
- NOS1 (108305039): nitric oxide synthase, brain isoform X1 [K13240; EC 1.14.13.39]
- TGFB1 (108285710): transforming growth factor beta-1 proprotein [K13375]
- TGFB2 (108302657): transforming growth factor beta-2 proprotein isoform X1 [K13376]
- TGFB3 (108304431): transforming growth factor beta-3 proprotein isoform X1 [K13377]
- 108315236: myosin-7-like [K17751]
- 108315283: myosin-6 [K17751]
- SSPN (108288172): sarcospan [K22194]
- SNTA1 (108293041): alpha-syntrophin [K24063]
- SNTB1 (108305940): beta-syntrophin [K24064]
- DTNA (108291208): dystrobrevin alpha [K26998]
- SGCE (108301838): epsilon-sarcoglycan [K27061]
- SGCZ (108309258): zeta-sarcoglycan [K27062]
